# Cytoskeleton organisation > microfilament network > actin polymerisation > Arp2/3 actin polymerization initiation complex > component ArpC3

Organism: Eragrostis curvula
Source: MapMan bin assignment (PLAZA 5.0)

Genes assigned to this bin (2):
- EJB05_24980
- EJB05_24991

Identifier: 20.2.2.1.5
Parent bin: Cytoskeleton organisation > microfilament network > actin polymerisation > Arp2/3 actin polymerization initiation complex
